Organism: Flavobacterium terrigena. Proteins placed by automatic annotation (unreviewed entries).

Sub-pathway: heme O from protoheme
Step 1 of 1: heme o synthase (EC 2.5.1.141). Genes: ctaB (SAMN05660918_2070, A0A1H6V835)
  heme b + (2E,6E)-farnesyl diphosphate + H2O = Fe(II)-heme o + diphosphate [RHEA:28070]

Pathway: heme O biosynthesis (porphyrin-containing compound metabolism) in Flavobacterium terrigena.
